L-valine degradation in Alca torda

Class: Amino-acid degradation. Proteins placed by automatic annotation (unreviewed entries).

Member: 3-hydroxyisobutyryl-CoA hydrolase (EC 3.1.2.4). Genes: Hibch (ALCTOR_R10366, A0A7K6YL31)
  3-hydroxy-2-methylpropanoyl-CoA + H2O = 3-hydroxy-2-methylpropanoate + CoA + H(+) [RHEA:20888]
